MapMan bin: Protein biosynthesis > ribosome biogenesis > small ribosomal subunit (SSU) > SSU proteome > component RPS25
Species: Brassica oleracea
Database: MapMan bin assignment (PLAZA 5.0)
Identifier: 17.1.3.1.26
Parent bin: Protein biosynthesis > ribosome biogenesis > small ribosomal subunit (SSU) > SSU proteome

Genes assigned to this bin (6):
BolC1t00045H, BolC3t17974H, BolC3t20027H, BolC4t26667H, BolC7t46742H, BolC8t51699H
